A KEGG organism pathway
Organism: Indicator indicator (greater honeyguide) (Eukaryotes > Animals > Birds > other Telluraves)
Derived from the reference map by orthology, which does not show that the pathway is active here.
Only part of this genome's gene assignments is listed here.

[Reactions]
Phosphatidylcholine => Linoleate. Phosphatidylcholine + H2O <=> 1-Acyl-sn-glycero-3-phosphocholine + Linoleate (R07064, EC 3.1.1.4). Catalysed by secretory phospholipase A2: PLA2G12B (128968131), PLA2G12A (128968431), 128972231, PLA2G10 (128974605), 128977535; phospholipase B1, membrane-associated: PLB1 (128978989); calcium-independent phospholipase A2: PLA2G6 (128971202).
Linoleate => 9(10)-EpOME. Linoleate + Oxygen + NADPH + H+ <=> 9(10)-EpOME + NADP+ + H2O (R07055, EC 1.14.14.1). Catalysed by cytochrome P450 family 2 subfamily C: 128967951; cytochrome P450 family 2 subfamily J: 128969664; cytochrome P450 family 3 subfamily A: 128974291.
Linoleate => 12(13)-EpOME. Linoleate + Oxygen + NADPH + H+ <=> 12(13)-EpOME + NADP+ + H2O (R07056, EC 1.14.14.1). Catalysed by cytochrome P450 family 2 subfamily C: 128967951; cytochrome P450 family 2 subfamily J: 128969664; cytochrome P450 family 3 subfamily A: 128974291.

This pathway is Linoleic acid metabolism - Indicator indicator (greater honeyguide).
KEGG pathway iin00591
Class: Metabolism > Lipid metabolism
